Pathway: Biosynthesis of various plant secondary metabolites - Moritella sp. 36
KEGG pathway moq00999
Organism: Moritella sp. 36 (Prokaryotes > Bacteria > other Gammaproteobacteria > Moritella)
Derived from the reference map by orthology, which does not show that the pathway is active here.
Only part of this genome's gene assignments is listed here.
Class: Metabolism > Biosynthesis of other secondary metabolites

Reactions:
3-Dehydroshikimate => 3,5-Dehydroshikimate. 3-Dehydroshikimate + NADP+ <=> 3,5-Dehydroshikimate + NADPH + H+ (R12885, EC 1.1.1.25). Catalysed by shikimate dehydrogenase: aroE (HWV03_00455).
